anthocyanidin modification (Arabidopsis)

Organism: Capsella grandiflora
Source: CgrandifloraCyc enzyme list, placed on PMN pathways by enzyme name (computationally predicted pathway/genome database)

Reaction steps:
1. cyanidin + UDP-α-D-glucose => cyanidin-3-O-β-D-glucoside + UDP + H+ (EC 2.4.1.115; RXN1F-775)
   no enzyme is linked to this step in the database
2. cyanidin-3-O-β-D-glucoside + UDP-α-D-xylose => cyanidin 3-O-β-D-sambubioside + UDP + H+ (EC 2.4.2.51; RXN-15326)
   enzyme: cyanidin 3-O-glucoside 2''-O-xylosyltransferase, encoded by Cagra.1664s0004, Cagra.10443s0001, Cagra.7055s0006, Cagra.4622s0008, Cagra.4622s0010, Cagra.16419s0002
3. cyanidin 3-O-β-D-sambubioside + (E)-4-coumaroyl-CoA + H+ => cyanidin 3-O-β-D-(p-coumaroyl)-sambubioside + coenzyme A (EC 2.3.1; RXN-15329)
   enzyme: cyanidin 3-O-sambubioside 6''-O-p-coumaroyltransferase, encoded by Cagra.1671s0011
4. cyanidin-3-O-β-D-glucoside + (E)-4-coumaroyl-CoA => cyanidin 3-O-β-D-p-coumaroylglucoside + coenzyme A (EC 2.3.1; RXN-15327)
   enzyme: cyanidin 3-O-glucoside 6''-O-p-coumaroyltransferase, encoded by Cagra.1671s0011
   follows step 1
5. cyanidin 3-O-β-D-p-coumaroylglucoside + UDP-α-D-xylose => cyanidin 3-O-β-D-(p-coumaroyl)-sambubioside + UDP (EC 2.4.2; RXN-15328)
   enzyme: cyanidin 3-O-p-coumaroylglucoside 2-O\"-xylosyltransferase, encoded by Cagra.1664s0004, Cagra.10443s0001, Cagra.7055s0006, Cagra.4622s0008, Cagra.4622s0010, Cagra.16419s0002
6. cyanidin 3-O-β-D-(p-coumaroyl)-sambubioside + UDP-α-D-glucose => cyanidin 3-O-[2"-O-(xylosyl)-6"-O-(p-coumaroyl) glucoside] 5-O-glucoside + UDP (EC 2.4.1; RXN-15330)
   enzyme: cyanidin 3-O-[2\"-O-(xylosyl)-6\"-O-(p-coumaroyl) glucoside] 5-O-glucosyltransferase, encoded by Cagra.6617s0013
   follows step 3
7. cyanidin 3-O-[2"-O-(xylosyl)-6"-O-(p-coumaroyl) glucoside] 5-O-glucoside + malonyl-CoA + H+ => cyanidin 3-O-[2"-O-(xylosyl)-6"-O-(p-coumaroyl) glucoside] 5-O-malonylglucoside + coenzyme A (EC 2.3.1; RXN-15331)
   enzyme: cyanidin 3-O-[2\"-O-(xylosyl)-6\"-O-(p-coumaroyl) glucoside] 5-O-glucoside malonyltransferase, encoded by Cagra.19696s0001
8. cyanidin 3-O-[2"-O-(xylosyl)-6"-O-(p-coumaroyl) glucoside] 5-O-malonylglucoside + 1-O-sinapoyl-β-D-glucose => cyanidin 3-O-[2"-O-(2"'-O-(sinapoyl) xylosyl) 6"-O-(p-coumaroyl) glucoside] 5-O-[6""-O-(malonyl) glucoside + D-glucopyranose (EC 2.3.1; RXN-15332)
   enzyme: cyanidin 3-O-[2\"-O-(2\"'-O-(sinapoyl) xylosyl) 6\"-O-(p-coumaroyl) glucoside] 5-O-[6\"\"-O-(malonyl) glucoside] sinapoyltransferase, encoded by Cagra.3544s0002, Cagra.0430s0054
9. cyanidin 3-O-[2"-O-(2"'-O-(sinapoyl) xylosyl) 6"-O-(p-coumaroyl) glucoside] 5-O-[6""-O-(malonyl) glucoside + 1-O-sinapoyl-β-D-glucose => cyanidin 3-O-[2"-O-(2"'-O-(sinapoyl) xylosyl) 6"-O-(p-O-(glucosyl)-p-coumaroyl) glucoside] 5-O-[6""-O-(malonyl) glucoside + sinapate + H+ (EC 2.4.1; RXN-15333)
   no enzyme is linked to this step in the database

Genes (11): Cagra.1664s0004, Cagra.10443s0001, Cagra.7055s0006, Cagra.4622s0008, Cagra.4622s0010, Cagra.16419s0002, Cagra.1671s0011, Cagra.6617s0013, Cagra.19696s0001, Cagra.3544s0002, Cagra.0430s0054

Identifier: PWY-7450
Synonyms: Arabidopsis anthocyanin A11 biosynthesis
Pathway class: Anthocyanin Biosynthesis
Linked pathways: cyanidin -> anthocyanin biosynthesis
Evidence in the reference record: experimental
References: PMID 20035037, 11830144, 15807784, 21899608, 17425720, 17292360, 17600138, 23298714

Summary (from the reference record of this pathway):
The phenylpropanoid biosynthesis (see phenylpropanoid biosynthesis, initial reactions, phenylpropanoid biosynthesis) generates a multitude of compounds involved in structural integrity, plant defense and interactions with the biotic and abiotic environment [PMID 20035037]. It is also the gateway to a number of phenylpropanoid derivatives, for instance flavonoids which fulfill important roles in the reproduction and survival of plants. The model plant Arabidopsis thaliana represents the most thoroughly researched plant in terms of elucidating the biosynthetic routes, enzymes, encoding genes and regulatory aspects of the diverse compound classes originating from the basic phenylpropanoids. Descendants of this compounds, e.g. simple anthocyanins are often further modified by sequential hydroxylation, methylation, glucosylation and acylation which often results in complex anthocyanin structures such as the main anthocyanin found in Arabidopsis, i.e. -O-(2 [PMID 11830144]. Such modifications are discussed as metabolic events which may alter light-absorption properties, stabilize pigments, effect water solubility, lower enzymatic degradation and enhance their bioavailability in diet. The pathway depicted above describes the biosynthetic route of this compound also referred to as A11 according to the classification of [PMID 15807784]. Although the various steps leading to A11 have been enzymatically characterized and the reaction sequence is supported by experimental data certain modifications may still occur in a different order, for instance the xylosylation [PMID 21899608] or early acylation [PMID 17425720] of cyanidin-3-O-β-D-glucoside which is illustrated by the fork in the pathway which eventually merges into the formation of -O-xylosyl) 6. Nevertheless, in general the biosynthetic route to A11 is thought to proceed in a defined order rather than in a network of reactions [PMID 17425720]. Oftentimes enzymes catalyzing modification steps in secondary metabolism are characterized by broad substrate specificity and may not be identifiable through sequence homology which requires variegated approaches including transcriptomics and metabolomics analyses [PMID 17425720, 15807784, 17292360, 15908604]. The xylosylation at C-2" and the coumaryolation at C-6" appear to be the first modifications of cyanidin-3-O-β-D-glucoside because cyanidin 3,5-di-O-β-D-glucoside is not a suitable acceptor for the corresponding cyanidin 2"-xylosyltransferase [PMID 21899608] and cyanidin 6"-coumaroyltransferase [PMID 17425720]. Following the 5-O-glucosylation of -O-xylosyl) 6 [PMID 15807784] malonysation of the 5-Oglucose moiety is next because the cyanidin 5-O-glucoside 6"-O-malonyltransferase (5MaT) does not accept more advanced modified cyanide where the coumaroyl group has been further glucosylated [PMID 17292360]. In vivo experiments with Arabidopsis mutants with a knocked out serine carboxypeptidase-like (SCPL) enzyme that catalyzes sinapoylation indicate that this is the second to last step in the A11 formation [PMID 17600138] which biosynthesis is finalized by an acylglucose dependent anthocyanin glucosyltransferase [PMID 23298714].
